Organism: Zea mays Oh7B
Source: MaizeGDB_E2P2_Oh7B E2P2 pathway table (computationally predicted pathway/genome database)

Reaction steps:
1. H+ + NADPH + pyridoxal <=> NADP+ + pyridoxine (EC 1.1.1.65)
   enzyme: pyridoxine 4-dehydrogenase, encoded by Zm00038ab079790, Zm00038ab098530, Zm00038ab120190, Zm00038ab224170
2. ATP + pyridoxine => H+ + ADP + pyridoxine 5'-phosphate (EC 2.7.1.35)
   enzyme: pyridoxal kinase, encoded by Zm00038ab138340
3. dioxygen + pyridoxine 5'-phosphate => hydrogen peroxide + pyridoxal 5'-phosphate (EC 1.4.3.5)
   enzyme: pyridoxal 5'-phosphate synthase, encoded by Zm00038ab001160, Zm00038ab028950, Zm00038ab126630, Zm00038ab249630
4. ATP + pyridoxamine => H+ + ADP + pyridoxamine 5'-phosphate (EC 2.7.1.35)
   no enzyme is linked to this step in the database
5. dioxygen + H2O + pyridoxamine 5'-phosphate => ammonium + hydrogen peroxide + pyridoxal 5'-phosphate (EC 1.4.3.5)
   no enzyme is linked to this step in the database
6. pyridoxal + ATP => pyridoxal 5'-phosphate + H+ + ADP (EC 2.7.1.35)
   no enzyme is linked to this step in the database

Genes (9): Zm00038ab079790, Zm00038ab098530, Zm00038ab120190, Zm00038ab224170, Zm00038ab138340, Zm00038ab001160, Zm00038ab028950, Zm00038ab126630, Zm00038ab249630

This is the pathway pyridoxal 5'-phosphate salvage I

Identifier: PLPSAL-PWY
Synonyms: vitamin B6 salvage I
Pathway class: Vitamin B6 Biosynthesis
Evidence in the reference record: experimental

Summary (from the reference record of this pathway):
General background: Vitamin B6 (VB6) exists in various forms such as the vitamers pyridoxal, pyridoxine and pyridoxamine from which the corresponding phosphorylated derivatives are formed. The active form of vitamin B6, i.e. pyridoxal 5'-phosphate (PLP) is metabolized via two pathways, the de novo biosynthetic pathway and the salvage pathway (this pathway) [PMID 16157873] [PMID 17512961]. VB6 is of essential importance for the survival of any organism as it acts as coenzyme for many enzymes (e.g. transaminases, decarboxylases, dehydratases, racemases) involved in the metabolism of amino acids [PMID 2192609]. In addition, VB6 has been shown to possess a perceived anti-oxidative property which biological significance however remains to be determined [PMID 10687384]. Animals do not have the metabolic ability to biosynthesize VB6 and have to intake the vitamin in their diet. It has been a subject of research to evaluate the evolution of the biosynthesis of vitamin B6 and derivatives in eubacteria, archaebacteria, and eukaryotes indicating the dynamic nature of this pathway, retention of enzymes/reactions involved in the interconversion of a range of vitamers [PMID 10024608] and the resulting differentiation of heterotrophy among the various species [PMID 15483325]. About the pathway: The pyridoxal 5'-phosphate salvage pathway comprises two main reactions catalyzed by pyridoxal kinase (PK) and pyridoxine 5'-phosphate oxidase (PPOX). The former enzyme catalyzes the transfer of a phosphate group from ATP to the 5-hydroxyl group of the B6 vitamers pyridoxal, pyridoxine and pyridoxamine, hence creating either the final pyridoxal 5'-phosphate (PLP) or the phosphorylated intermediates of pyridoxine and pyridoxamine. The enzyme has been isolated from and partially characterized in Arabidopsis thaliana being shown a close similarity to the structure of the mammalian counterpart enzyme [PMID 12244454]. In addition, pyridoxal kinase from Arabidopsis also was shown to contribute to the regulation of Na(+) and K(+) homeostasis [PMID 11910005] and root hair development in Arabidopsis [PMID 12068103]. The 5'-phosphorylated intermediates of pyridoxine and pyridoxamine are substrates for the bifunctional pyridoxine (pyridoxamine) 5'-phosphate oxidase (PPOX) catalyzing their oxidative conversion to pyridoxal 5'-phosphate (PLP). Two isoforms of this enzyme had been partially purified and characterized from wheat expressing different preferences for either pyridoxine 5'- phosphate alone or for both pyridoxine and pyridoxamine 5'-phosphate [PMID 7138019]. The gene encoding PPOX has also been cloned from Arabidopsis, recombinant expressed and partially characterized. In contrary to pyridoxal kinase (PK) predicted to be a cytosolic protein [PMID 12068103] the gene encoding pyridoxine (pyridoxamine) 5'-phosphate oxidase carries a N-terminal plastidial targeting signal [PMID 17224143].
